Nitrotoluene degradation - Polynucleobacter sp. SHI2
KEGG pathway poly00633
Organism: Polynucleobacter sp. SHI2 (Prokaryotes > Bacteria > Betaproteobacteria > Polynucleobacter)
The steps and any description are KEGG's general ones. This genome's genes are matched to them by orthology.
Class: Metabolism > Xenobiotics biodegradation and metabolism

Reactions
2,4-Dinitrotoluene => 4-Methyl-5-nitrocatechol. 2,4-Dinitrotoluene + NADH + Oxygen + H+ <=> 4-Methyl-5-nitrocatechol + NAD+ + Nitrite (R09233, EC 1.14.12.24). Catalysed by naphthalene 1,2-dioxygenase ferredoxin component: ndoA (PSHI2_16370).
